# Protein modification > phosphorylation > TKL protein kinase superfamily > RLCK-IX receptor-like protein kinase families > receptor-like protein kinase (RLCK-IXb)

Organism: Hordeum vulgare
Source: MapMan bin assignment (PLAZA 5.0)

Genes assigned to this bin (16):
Horvu_MOREX_7H01G502900, Horvu_MOREX_6H01G258500, Horvu_MOREX_1H01G338700, Horvu_MOREX_6H01G151300, Horvu_MOREX_2H01G082500, Horvu_MOREX_3H01G301500, Horvu_MOREX_5H01G455400, Horvu_MOREX_6H01G258600, Horvu_MOREX_5H01G455300, Horvu_MOREX_7H01G175600, Horvu_MOREX_5H01G345700, Horvu_MOREX_7H01G085600, Horvu_MOREX_4H01G534400, Horvu_MOREX_6H01G524700, Horvu_MOREX_6H01G380600, Horvu_MOREX_6H01G023900

Identifier: 18.4.1.39.2
Parent bin: Protein modification > phosphorylation > TKL protein kinase superfamily > RLCK-IX receptor-like protein kinase families
